Organism: Methanobacterium formicicum. Proteins placed by automatic annotation (unreviewed entries).

Member: geranylgeranylglycerol-phosphate geranylgeranyltransferase (EC 2.5.1.42). Genes: MB9_1775 (A0A089ZH25)
  sn-3-O-(geranylgeranyl)glycerol 1-phosphate + (2E,6E,10E)-geranylgeranyl diphosphate = 2,3-bis-O-(geranylgeranyl)-sn-glycerol 1-phosphate + diphosphate [RHEA:18109]
Member: sn-glycerol-1-phosphate dehydrogenase (EC 1.1.1.261). Genes: egsA (MB9_1279, A0A090I7A4)
  sn-glycerol 1-phosphate + NAD(+) = dihydroxyacetone phosphate + NADH + H(+) [RHEA:21412]
  sn-glycerol 1-phosphate + NADP(+) = dihydroxyacetone phosphate + NADPH + H(+) [RHEA:21416]
Member: phosphoglycerol geranylgeranyltransferase (EC 2.5.1.41). Genes: MB9_0523 (A0A089ZCW0)
  sn-glycerol 1-phosphate + (2E,6E,10E)-geranylgeranyl diphosphate = sn-3-O-(geranylgeranyl)glycerol 1-phosphate + diphosphate [RHEA:23404]
Member: CDP-2,3-bis-(O-geranylgeranyl)-sn-glycerol synthase (EC 2.7.7.67). Genes: carS (MB9_0802, A0A090JY67)
  2,3-bis-O-(geranylgeranyl)-sn-glycerol 1-phosphate + CTP + H(+) = CDP-2,3-bis-O-(geranylgeranyl)-sn-glycerol + diphosphate [RHEA:25690]
Member. Genes: MB9_0710 (A0A090I518)
  a 2,3-bis-O-phytanyl-sn-glycerol 1-phospholipid + 8 A = a 2,3-bis-O-(geranylgeranyl)-sn-glycerol 1-phospholipid + 8 AH2 [RHEA:64376]
  CDP-2,3-bis-O-(geranylgeranyl)-sn-glycerol + 8 AH2 = CDP-2,3-bis-O-(phytanyl)-sn-glycerol + 8 A [RHEA:84207]
  archaetidylserine + 8 AH2 = 2,3-bis-O-phytanyl-sn-glycero-3-phospho-L-serine + 8 A [RHEA:84215]
  2,3-bis-O-(phytanyl)-sn-glycerol 1-phosphate + 8 A = 2,3-bis-O-(geranylgeranyl)-sn-glycerol 1-phosphate + 8 AH2 [RHEA:64368]
Member. Genes: MB9_1844 (A0A089ZFA2), MB9_2189 (A0A0S4FRZ5)
  a 2,3-bis-O-phytanyl-sn-glycerol 1-phospholipid + 8 A = a 2,3-bis-O-(geranylgeranyl)-sn-glycerol 1-phospholipid + 8 AH2 [RHEA:64376]
  archaetidylserine + 8 AH2 = 2,3-bis-O-phytanyl-sn-glycero-3-phospho-L-serine + 8 A [RHEA:84215]
  CDP-2,3-bis-O-(geranylgeranyl)-sn-glycerol + 8 AH2 = CDP-2,3-bis-O-(phytanyl)-sn-glycerol + 8 A [RHEA:84207]
  2,3-bis-O-(phytanyl)-sn-glycerol 1-phosphate + 8 A = 2,3-bis-O-(geranylgeranyl)-sn-glycerol 1-phosphate + 8 AH2 [RHEA:64368]

Pathway: glycerophospholipid metabolism (membrane lipid metabolism) in Methanobacterium formicicum.
